Organism: Medicago truncatula. Proteins placed by automatic annotation (unreviewed entries).

Member: tRNA (guanine(46)-N(7))-methyltransferase (EC 2.1.1.33). Genes: MTR_3g109360 (G7J2W7)
  guanosine(46) in tRNA + S-adenosyl-L-methionine = N(7)-methylguanosine(46) in tRNA + S-adenosyl-L-homocysteine [RHEA:42708]
Other members. Genes: I3SUC2, MTR_7g095190 (A0A072U348)

Pathway: N(7)-methylguanine-tRNA biosynthesis (trna modification) in Medicago truncatula.
